Pathway: Benzoate degradation - Mycobacterium orygis
KEGG pathway mory00362
Organism: Mycobacterium orygis (Prokaryotes > Bacteria > Actinomycetota > Mycobacterium)
Derived from the reference map by orthology, which does not show that the pathway is active here.
Only part of this genome's gene assignments is listed here.
Class: Metabolism > Xenobiotics biodegradation and metabolism

## Reactions
- Cyclohexane-1-carboxylate => trans-4-Hydroxycyclohexanecarboxylate. Cyclohexane-1-carboxylate + 2 Reduced ferredoxin + Oxygen + 2 H+ <=> trans-4-Hydroxycyclohexanecarboxylate + 2 Oxidized ferredoxin + H2O (R13327, EC 1.14.15.40). Catalysed by 3-phenylpropionate/trans-cinnamate dioxygenase ferredoxin reductase component: MO_001966.
- 2-Hydroxy-2,4-pentadienoate => 4-Hydroxy-2-oxopentanoate. 2-Hydroxy-2,4-pentadienoate + H2O <=> 4-Hydroxy-2-oxopentanoate (R02601, EC 4.2.1.80). Catalysed by 2-keto-4-pentenoate hydratase: MO_003693.
- 4-Hydroxy-2-oxopentanoate => Acetaldehyde + Pyruvate. Acetaldehyde + Pyruvate <=> 4-Hydroxy-2-oxopentanoate (R00750, EC 4.1.3.39). Catalysed by 4-hydroxy 2-oxovalerate aldolase: MO_003627, dmpG (MO_003691).
- Acetaldehyde <=> Acetyl-CoA. Acetaldehyde + CoA + NAD+ <=> Acetyl-CoA + NADH + H+ (R00228, EC 1.2.1.10). Catalysed by acetaldehyde dehydrogenase: MO_003692.
- 2-Carboxy-2,5-dihydro-5-oxofuran-2-acetate <=> 2-Oxo-2,3-dihydrofuran-5-acetate. 2-Carboxy-2,5-dihydro-5-oxofuran-2-acetate <=> 2-Oxo-2,3-dihydrofuran-5-acetate + CO2 (R03470, EC 4.1.1.44). Catalysed by 4-carboxymuconolactone decarboxylase: MO_000826.
- 3-Hydroxypimeloyl-CoA => 3-Oxopimeloyl-CoA. 3-Hydroxypimeloyl-CoA + NAD+ <=> 3-Oxopimeloyl-CoA + NADH + H+ (R05305, EC 1.1.1.35). Catalysed by 3-hydroxyacyl-CoA dehydrogenase / enoyl-CoA hydratase / 3-hydroxybutyryl-CoA epimerase: fadB (MO_000920).
- Glutaryl-CoA => Crotonoyl-CoA. Glutaryl-CoA + Electron-transferring flavoprotein <=> Crotonoyl-CoA + Reduced electron-transferring flavoprotein + CO2 (R02488, EC 1.3.8.6). Catalysed by glutaryl-CoA dehydrogenase: MO_000421.
- Crotonoyl-CoA => (S)-3-Hydroxybutanoyl-CoA. (S)-3-Hydroxybutanoyl-CoA <=> Crotonoyl-CoA + H2O (R03026, EC 4.2.1.17). Catalysed by enoyl-CoA hydratase: MO_001150, MO_001580, MO_002609, MO_003184; 3-hydroxyacyl-CoA dehydrogenase / enoyl-CoA hydratase / 3-hydroxybutyryl-CoA epimerase: fadB.
- (S)-3-Hydroxybutanoyl-CoA => Acetoacetyl-CoA. (S)-3-Hydroxybutanoyl-CoA + NADP+ <=> Acetoacetyl-CoA + NADPH + H+ (R01976, EC 1.1.1.157). Catalysed by 3-hydroxybutyryl-CoA dehydrogenase: fadB2 (MO_000495), MO_001821.
- Acetoacetyl-CoA => Acetyl-CoA. 2 Acetyl-CoA <=> CoA + Acetoacetyl-CoA (R00238, EC 2.3.1.9). Catalysed by acetyl-CoA C-acetyltransferase: MO_000258, MO_000919, MO_000975, MO_001154, MO_001422, MO_001964, MO_003679, MO_003703, MO_003713.
